Organism: Solanum tuberosum
Source: MapMan bin assignment (Mercator4 v7, UniTato)

Genes assigned to this bin (7):
Soltu.DM.01G034010, Soltu.DM.01G040860, Soltu.DM.01G049370, Soltu.DM.04G033450, Soltu.DM.08G023130, Soltu.DM.12G001970, Soltu.DM.12G005780

MapMan bin: 18 > 4 > 1 > 31
Identifier: 18.4.1.31
Parent bin: Protein modification > phosphorylation > TKL protein kinase activities
